EMBL GEMs Janibacter hoylei PVAS 1, a genome-scale metabolic model of Janibacter hoylei PVAS 1: subsystems with one or two reactions
The model file names no subsystems; reactions are grouped by the subsystem or pathway that their identifiers have in BiGG, VMH, KEGG or MetaCyc, so a group may be only a fragment of its pathway.

Benzoate degradation
- CoA + 3-Oxoadipyl-CoA → Acetyl-CoA + Succinyl-CoA in the cytosol. 3-oxoadipyl-CoA thiolase (EC 2.3.1.174), encoded by WP_040880764.1.

Urea cycle and metabolism of amino groups
- 4-Aminobutanal + H2O + NADP+ → 4-Aminobutanoate + 2 H+ + NADPH in the cytosol. 4-Aminobutyraldehyde:NAD+ oxidoreductase (EC 1.2.1.3), encoded by WP_007924538.1.

Aminosugars metabolism
- N-Acetyl-D-glucosamine 6-phosphate ⇌ N-Acetyl-D-glucosamine 1-phosphate in the cytosol. Phosphoacetylglucosamine mutase (EC 5.4.2.3), encoded by WP_007928022.1.

Nucleotides
- DAMP + DATP ⇌ 2 DADP in the cytosol. Adenylate kinase (d form), encoded by WP_007924738.1.
- ATP + H+ + Sulfate → Adenosine 5'-phosphosulfate + Diphosphate in the cytosol. Sulfate adenylyltransferase (EC 2.7.7.4), encoded by WP_083853731.1 and WP_083853732.1.

Purine synthesis
- Adenosine + GTP → AMP + GDP + H+ in the cytosol. Adenosine kinase, encoded by WP_007929121.1.
- Adenosine + DGTP → AMP + DGDP + H+ in the cytosol. Adenosine kinase, encoded by WP_007929121.1.

Thiamine metabolism
- 5-amino-1-(5-phospho-D-ribosyl)imidazole + 2 H+ → 4-Amino-5-hydroxymethyl-2-methylpyrimidine + Glycolaldehyde + Phosphate in the cytosol. 4 amino 5 hydroxymethyl 2 methylpyrimidine synthetase, encoded by WP_007923800.1.

Coenzymes and prosthetic groups
- 5-amino-1-(5-phospho-D-ribosyl)imidazole + H2O → 4-Amino-5-hydroxymethyl-2-methylpyrimidine + Glycolaldehyde + 0.5 O2 + Phosphate in the cytosol. 4 amino 5 hydroxymethyl 2 methylpyrimidine synthetase, encoded by WP_007923800.1.
- Dethiobiotin + 2 Sulfur → Biotin + H+ + Hydrogen sulfide in the cytosol. Biotin synthase (EC 2.8.1.6), encoded by WP_007926727.1.

IMP Biosynthesis
- 5-amino-1-(5-phospho-D-ribosyl)imidazole + CO2 ⇌ 5-amino-1-(5-phospho-D-ribosyl)imidazole-4-carboxylate + H+ in the cytosol. Phosphoribosylaminoimidazole carboxylase (EC 4.1.1.21), encoded by (WP_007927399.1 and WP_007927401.1) or (WP_007927399.1 and WP_007928889.1).

Glycerolipid metabolism
- D-Glyceraldehyde + H+ + NADPH → Glycerol + NADP+ in the cytosol. Alcohol dehydrogenase  glycerol  NADP (EC 1.1.1.72), encoded by WP_007926263.1 or WP_007926909.1.
- D-Glyceraldehyde + H2O + NAD+ → (R)-Glycerate + 2 H+ + NADH in the cytosol. D-Glyceraldehyde dehydrogenase (EC 1.2.1.3), encoded by WP_007924538.1.

Purine metabolism
- Allantoin [extracellular space] + H+ [extracellular space] ⇌ Allantoin [cytosol] + H+ [cytosol]. Allantoin transport in via proton symport, no gene assigned.
- ATP + IDP → ADP + ITP in the cytosol. Nucleoside diphosphate kinase  ATPIDP (EC 2.7.4.6), encoded by WP_007926078.1.

Methylglyoxal Metabolism
- Dihydroxyacetone phosphate → Methylglyoxal + Phosphate in the cytosol. Methylglyoxal synthase (EC 4.2.3.3), encoded by WP_007928569.1 (can also be spontaneous).
- H+ + Methylglyoxal + NADPH → Acetol + NADP+ in the cytosol. Aldose reductase (methylglyoxal) (EC 1.1.1.-), encoded by WP_007924312.1 or WP_007926263.1 or WP_007926387.1 or WP_007926909.1 or WP_083853793.1.

Ubiquinone Biosynthesis
- 2-Demethylmenaquinone 8 + S-Adenosyl-L-methionine + H+ → S-Adenosyl-L-homocysteine + Menaquinol 8 in the cytosol. S-adenosylmethione:2-demthylmenaquinone methyltransferase (menaquinone 8), encoded by WP_007925562.1.

Aromatic Compound degradation
- CoA + 4 H+ + O-Succinylbenzoyl-CoA ⇌ Succinyl-CoA + Benzoyl-CoA in the cytosol. Benzoylsuccinyl-CoA thiolase, no gene assigned.
- 4 H+ + Succinyl-CoA + Benzoate ⇌ Succinate + Benzoyl-CoA in the cytosol. Succinyl:benzoate CoA transferase, no gene assigned.

Membrane bioenergetics
- 2 H+ [cytosol] + 0.5 O2 [cytosol] + Menaquinol 7 [cytosol] → H2O [cytosol] + 2 H+ [extracellular space] + Menaquinone 7 [cytosol]. Menaquinol oxidase  71 protons, encoded by WP_007924577.1 and WP_007924578.1.
- H+ + NADH + Menaquinone 7 → NAD+ + Menaquinol 7 in the cytosol. NADH dehydrogenase  Menaquinone 7  no proton, encoded by WP_040881742.1.

Folate biosynthesis
- Dihydroneopterin → Glycolaldehyde + 2 Amino 4 hydroxy 6 hydroxymethyl 7 8 dihydropteridine in the cytosol. Dihydroneopterin aldolase, no gene assigned.
- Chorismate + Ammonium → 4-amino-4-deoxychorismate + H2O in the cytosol. PABB (EC 2.6.1.85), no gene assigned.

Tetrahydrobiopterin
- H+ + NADH + 6,7-Dihydrobiopterin → NAD+ + Tetrahydrobiopterin in the cytosol. 6,7-dihydropteridine reductase (EC 1.5.1.34), no gene assigned.

Fatty acid synthesis
- 3 H+ + Malonyl-[acyl-carrier protein] + 2 NADPH + Octadecanoyl-ACP (n-C18:0ACP) → Acyl carrier protein + CO2 + H2O + 2 NADP+ + Eicosanoyl-ACP (n-C20:0) in the cytosol. Fatty acid biosynthesis (n-C20:0), no gene assigned.

Respiratory chain
- NADP+ + Reduced ferredoxin ⇌ H+ + NADPH + Oxidized ferredoxin in the cytosol. FRDO (EC 1.18.1.2), encoded by WP_007925605.1 and WP_007925606.1.

Glycine, serine and threonine metabolism
- Glycine + H+ + Lipoylprotein → CO2 + S Aminomethyldihydrolipoylprotein in the cytosol. Glycine-cleavage complex (EC 1.4.4.2), encoded by WP_051987928.1.

One carbon pool by folate
- 5,6,7,8-Tetrahydrofolate + S Aminomethyldihydrolipoylprotein → 5,10-Methylenetetrahydrofolate + Ammonium + Dihydrolipolprotein in the cytosol. Glycine cleavage complex (EC 2.1.2.10), encoded by WP_007929098.1.

Galactose metabolism
- H2O + Tryptophanyl-beta-D-glucuronide → D-Glucuronate + H+ + L-Tryptophan in the cytosol. Beta-glucuronidase (tryptophanyl), no gene assigned.
- L-Tryptophan + UDP-D-glucuronate ⇌ UDP + Tryptophanyl-beta-D-glucuronide in the cytosol. Glucuronosyltransferase (tryptophanyl), no gene assigned.

Putative Transporters
- 4-Aminobutanoate [cytosol] + L-Glutamate [extracellular space] ⇌ L-Glutamate [cytosol] + 4-Aminobutanoate [extracellular space]. 4-aminobutyrate/glutamate antiport, no gene assigned.

Glyoxylate and dicarboxylate metabolism
- Glycolate + O2 → Glyoxylate + Hydrogen peroxide in the cytosol. Glycolate oxidase (EC 1.1.3.15), encoded by WP_007924124.1.
- Glyoxylate + H2O + NAD+ → 2 H+ + NADH + Oxalate in the cytosol. Glyoxylate oxidase, encoded by WP_007924538.1.

Glyoxylate Metabolism
- ATP + (R)-Glycerate → 3-Phospho-D-glycerate + ADP + H+ in the cytosol. Glycerate kinase (EC 2.7.1.31), no gene assigned.

Glutathione metabolism
- 2 Reduced glutathione + Hydrogen peroxide → Oxidized glutathione + 2 H2O in the cytosol. Glutathione peridoxase (EC 1.11.1.9), encoded by WP_051987877.1.

Butanoate metabolism
- CO2 + H2O ⇌ H+ + Bicarbonate in the cytosol. HCO3 equilibration reaction (EC 4.2.1.1), spontaneous (no gene).

Tyrosine metabolism
- 2-Hydroxyhepta-2-4-dienedioate ⇌ 2-Oxohept-3-ene-1,7-dioate in the cytosol. 2-hydroxyhepta-2,4-diene-1,7-dioate isomerase, encoded by WP_007927884.1.

Terpenoid backbone biosynthesis
- Hydroxymethylglutaryl CoA → Acetoacetate + Acetyl-CoA in the cytosol. Hydroxymethylglutaryl-CoA lyase (EC 4.1.3.4), encoded by WP_007929204.1.

Citrate cycle (TCA cycle)
- Isocitrate + NAD+ ⇌ 2-Oxoglutarate + CO2 + NADH in the cytosol. Isocitrate dehydrogenase (NAD) (EC 1.1.1.41), no gene assigned.

Channel-type facilitator
- Potassium [cytosol] + H+ [extracellular space] → H+ [cytosol] + Potassium [extracellular space]. Potassium transport out via proton antiport, encoded by WP_007926671.1 or WP_007926673.1 or WP_007926675.1.
- Nitrite [cytosol] → Nitrite [extracellular space]. Nitrite transport, extracellular, encoded by WP_007928192.1.

Fructose and mannose metabolism
- GTP + H+ + D-Mannose 1-phosphate → GDP-D-mannose + Diphosphate in the cytosol. Mannose 1 phosphate guanylyltransferase (EC 2.7.7.13), encoded by WP_007928362.1.

Inositol phosphate metabolism
- D-Glucose 6-phosphate → 1D-myo-Inositol 1-phosphate in the cytosol. Myo Inositol 1 phosphate synthase (EC 5.5.1.4), encoded by WP_051988065.1 or WP_083853646.1.

1 2 Propanediol Catabolism
- CoA + NAD+ + Propanal ⇌ H+ + NADH + Propanoyl-CoA in the cytosol. Methylmalonate-semialdehyde dehydrogenase (propanol) (EC 1.2.1.87), encoded by WP_007925777.1.

Inositol Metabolism
- CoA + Malonate semialdehyde + NAD+ → Acetyl-CoA + CO2 + NADH in the cytosol. Methylmalonate-semialdehyde dehydrogenase (malonic semialdehyde) (EC 1.2.1.27), encoded by WP_007925777.1.

NAD Metabolism
- ATP + Deamino-NAD+ + L-Glutamine + H2O → AMP + L-Glutamate + H+ + NAD+ + Diphosphate in the cytosol. Nicotinate-mononucleotide adenylyltransferase (EC 6.3.5.1), encoded by WP_007926376.1.
- H2O + NMN → Phosphate + N Ribosylnicotinamide C11H15N2O5 in the cytosol. Nicotinamide ribonucleotide phosphohydrolase (EC 3.1.3.5), no gene assigned.

Nicotinate and nicotinamide metabolism
- H+ + Nicotinate + 5-Phospho-alpha-D-ribose 1-diphosphate → Nicotinate D-ribonucleotide + Diphosphate in the cytosol. NAPRTase (EC 2.4.2.11), encoded by WP_007928195.1.

Nitrogen metabolism
- Menaquinol 8 [cytosol] + Nitrate [periplasm] → Menaquinone 8 [cytosol] + H2O [periplasm] + Nitrite [periplasm]. Nitrate reductase (Menaquinol-8) (periplasm) (EC 1.7.99.4), no gene assigned.

Biomass and maintenance functions
- ATP + H2O → ADP + H+ + Phosphate in the cytosol. Nucleoside-triphosphatase (ATP) (EC 3.6.4.9), encoded by WP_007924924.1 or WP_007928562.1.
- ATP + H2O → ADP + H+ + Phosphate in the cytosol. ATP maintenance requirement (EC 3.6.1.15, 3.6.1.3, 3.6.1.5), spontaneous (no gene).

Amino Acid Metabolism
- Glyceraldehyde 3-phosphate + L-Glutamine + Alpha-D-Ribose 5-phosphate → L-Glutamate + H+ + 3 H2O + Phosphate + Pyridoxal 5'-phosphate in the cytosol. Pyridoxal-5-phosphate synthase, encoded by WP_007927032.1 and WP_007927034.1.
- N2-Acetyl-L-ornithine + L-Glutamate ⇌ N-Acetyl-L-glutamate + Ornithine in the cytosol. Ornithine transacetylase (EC 2.3.1.35), encoded by WP_007924497.1 or WP_007925942.1.

Homogentisate Pathway
- O2 + L-Phenylalanine + Tetrahydrobiopterin → H2O + L-Tyrosine + 6,7-Dihydrobiopterin in the cytosol. L-Phenylalanine,tetrahydrobiopterin:oxygen oxidoreductase (4-hydroxylating) Phenylalanine, tyrosine and tryptophan biosynthesis EC:1.14.16.1, encoded by WP_083853683.1.

Respiration
- ATP + Diphosphate → ADP + Inorganic triphosphate in the cytosol. Polyphosphate kinase, encoded by WP_007925064.1 or WP_007927290.1.
- ATP + Phosphate → ADP + Diphosphate in the cytosol. Polyphosphate kinase, encoded by WP_007925064.1.

CoA Biosynthesis
- D-4'-Phosphopantothenate + ATP + L-Cysteine → N-((R)-4-Phosphopantothenoyl)-L-cysteine + AMP + H+ + Diphosphate in the cytosol. 4'-Phosphopantothenate:L-cysteine ligase (EC 6.3.2.5), encoded by WP_007928300.1.

Vitamin B6 metabolism
- O2 + Pyridoxine → Hydrogen peroxide + Pyridoxal in the cytosol. Pyridoxine oxidase (EC 1.4.3.5), encoded by WP_007926651.1.

Pyridoxine Metabolism
- 2 Hydrogen peroxide + Pyridoxamine → 2 H2O + Ammonium + 0.5 O2 + Pyridoxal in the cytosol. Pyridoxal oxidase (EC 1.4.3.5), encoded by WP_007926651.1.

Cofactor Metabolism
- Isochorismate + Succinic semialdehyde → 2-Succinyl-6-hydroxy-2,4-cyclohexadiene-1-carboxylate + Pyruvate in the cytosol. SHCHCS, encoded by WP_083853634.1.
- Fe2+ + Sirohydrochlorin 2 → 2 H+ + Siroheme in the cytosol. SHCHF2, encoded by WP_007929461.1.

Oxidoreduction of electron transfer metabolites
- H+ + NADPH + Succinyl-CoA ⇌ CoA + NADP+ + Succinic semialdehyde in the cytosol. Succinyl-coA reductase (NADPH) (EC 1.2.1.76), encoded by WP_007928940.1.

Cofactor and Prosthetic Group Metabolism
- Hydrogen peroxide + Reduced thioredoxin → 2 H2O + Oxidized thioredoxin in the cytosol. Hydrogen peroxide reductase (thioredoxin) (EC 1.11.1.16), encoded by (WP_007924624.1 and WP_007929815.1) or (WP_007926487.1 and WP_007929815.1).

Tryptophan metabolism
- 2-Oxoglutarate + L-Tryptophan ⇌ L-Glutamate + Indolepyruvate in the cytosol. Tryptophan transaminase (EC 2.6.1.27), encoded by WP_007923784.1.

Aminosugar metabolism
- H2O + UDP-N-acetyl-D-glucosamine → N-Acetyl-D-mannosamine + H+ + UDP in the cytosol. UDP-N-acetyl-D-glucosamine 2-epimerase (Hydrolysis) (EC 5.1.3.7), encoded by WP_007926932.1.

Nucleotides and nucleic acids
- 2 H2O + O2 + Urate → Allantoin + CO2 + Hydrogen peroxide in the cytosol. Uricase (EC 1.7.3.3), no gene assigned.